N-metabolism > nitrate metabolism > NR
Physcomitrium patens, MapMan bin assignment (MapMan 3, cosmoss V1.6)

Identifier: 12.1.1
Parent bin: N-metabolism > nitrate metabolism

Genes assigned to this bin (15):
Pp1s120_113V6.1, Pp1s12_349V6.1, Pp1s12_349V6.2, Pp1s12_349V6.3, Pp1s139_35V6.1, Pp1s165_105V6.1, Pp1s190_72V6.1, Pp1s248_26V6.1, Pp1s27_368V6.1, Pp1s58_249V6.1, Pp1s58_252V6.1, Pp1s63_214V6.1, Pp1s69_203V6.1, Pp1s79_76V6.1, Pp1s79_76V6.2
